Organism: Eucalyptus grandis
Source: MapMan bin assignment (PLAZA 5.0)

Piccolo module (5):
- LOC104426575 (chromatin modification-related protein MEAF6)
- LOC104442831 (PHD finger protein ING2)
- LOC104450725 (uncharacterized LOC104450725)
- LOC104450965 (histone acetyltransferase of the MYST family 1)
- LOC104456065 (PHD finger protein ING1)

Assembly platform (3):
LOC104419662, LOC104456538, LOC104425727

TINTIN module (3):
- LOC104418499 (protein MRG1)
- LOC104447748 (protein MRG1)
- LOC104453903 (hypothetical protein)

Helicase component RVB (2):
- LOC104421323 (ruvB-like protein 1)
- LOC104418432 (ruvB-like 2)

Module shared with complexes (3):
LOC104419665 LOC104421522 LOC104426834

MapMan bin: Chromatin organisation > post-translational histone modification > histone acetylation > NuA4 histone acetyltransferase complex
Identifier: 12.3.1.1
Parent bin: Chromatin organisation > post-translational histone modification > histone acetylation
Child terms with annotated genes: Chromatin organisation > post-translational histone modification > histone acetylation > NuA4 histone acetyltransferase complex > Piccolo module (5); Chromatin organisation > post-translational histone modification > histone acetylation > NuA4 histone acetyltransferase complex > assembly platform (3); Chromatin organisation > post-translational histone modification > histone acetylation > NuA4 histone acetyltransferase complex > TINTIN module (3); Chromatin organisation > post-translational histone modification > histone acetylation > NuA4 histone acetyltransferase complex > helicase component RVB (2); Chromatin organisation > post-translational histone modification > histone acetylation > NuA4 histone acetyltransferase complex > module shared with NuA4/SWR1 complexes (3)
